One subsystem of AGORA2 Lachnospiraceae bacterium 2 1 58FAA, a genome-scale metabolic model of Lachnospiraceae bacterium 2 1 58FAA, version 2.01: 10 reactions and 10 genes.
Reactions are grouped by the subsystem they have in other AGORA2 strains.

- 5-amino-1-(5-phospho-D-ribosyl)imidazole-4-carboxylate + H+ → 5-amino-1-(5-phospho-D-ribosyl)imidazole + CO2 in the cytoplasm. 5aizc decarboxylase (EC 4.1.1.21), encoded by (HMPREF0991_RS08535 and unknown gene) or HMPREF0991_RS08535.
- Adenosine + H2O + H+ → Inosine + Ammonium in the cytoplasm. Adenosine Deaminase (EC 3.5.4.4), encoded by HMPREF0991_RS08465.
- Inosine + phosphate ⇌ Hypoxanthine + alpha-D-Ribose 1-phosphate in the cytoplasm. Purine-Nucleoside Phosphorylase (Inosine) (EC 2.4.2.1, 2.4.2.15), encoded by HMPREF0991_RS08475.
- Deoxyinosine + phosphate ⇌ 2-Deoxy-D-ribose 1-phosphate + Hypoxanthine in the cytoplasm. Purine-Nucleoside Phosphorylase (Deoxyinosine) (EC 2.4.2.1, 2.4.2.4), encoded by HMPREF0991_RS08475.
- 2-deoxyadenosine + phosphate ⇌ 2-Deoxy-D-ribose 1-phosphate + Adenine in the cytoplasm. Purine-Nucleoside Phosphorylase (Deoxyadenosine) (EC 2.4.2.1), encoded by HMPREF0991_RS08475.
- Deoxyguanosine + phosphate ⇌ 2-Deoxy-D-ribose 1-phosphate + Guanine in the cytoplasm. Purine-Nucleoside Phosphorylase (Deoxyguanosine) (EC 2.4.2.1, 2.4.2.4), encoded by HMPREF0991_RS08475.
- Guanine + H2O + H+ → Ammonium + Xanthine in the cytoplasm. Guanine Deaminase (EC 3.5.4.3), encoded by HMPREF0991_RS11670.
- 5-Phospho-alpha-D-ribose 1-diphosphate + Xanthine → Diphosphate + Xanthosine 5-phosphate in the cytoplasm. xanthine phosphoribosyltransferase (EC 2.4.2.22, 2.4.2.8), encoded by HMPREF0991_RS02855 or HMPREF0991_RS14115.
- H2O + NAD+ + Xanthine → H+ + NADH + Urate in the cytoplasm. Xanthine:NAD+ Oxidoreductase (EC 1.17.1.4), encoded by (HMPREF0991_RS11665 or HMPREF0991_RS15485) and HMPREF0991_RS11660 and HMPREF0991_RS11655.
- Guanosine + phosphate ⇌ Guanine + alpha-D-Ribose 1-phosphate in the cytoplasm. Purine-Nucleoside Phosphorylase (Guanosine) (EC 2.4.2.1, 2.4.2.15), encoded by HMPREF0991_RS08475.

Genes: HMPREF0991_RS08535, HMPREF0991_RS08465, HMPREF0991_RS11670, HMPREF0991_RS08475, HMPREF0991_RS02855, HMPREF0991_RS14115, HMPREF0991_RS11665, HMPREF0991_RS15485, HMPREF0991_RS11660, HMPREF0991_RS11655

Subsystem: Purine catabolism